Phosphatidylethanolamine biosynthesis in Ficedula albicollis

Class: Phospholipid metabolism. Proteins placed by automatic annotation (unreviewed entries).

Sub-pathway: phosphatidylethanolamine from CDP-diacylglycerol
Step 2 of 2: phosphatidylserine decarboxylase (EC 4.1.1.65). Genes: PISD (U3JY89)
  a 1,2-diacyl-sn-glycero-3-phospho-L-serine + H(+) = a 1,2-diacyl-sn-glycero-3-phosphoethanolamine + CO2 [RHEA:20828]

Not placed at a step:
Other members. Genes: PCYT2 (U3KBM4)
